combined oxidative phosphorylation deficiency 20
Mus musculus, Rat Genome Database disease ontology annotations

A combined oxidative phosphorylation deficiency that has material basis in homozygous or compound heterozygous mutation in the VARS2 gene on chromosome 6p21.33.

Identifier: DOID:0111478
Synonyms: COMBINED OXIDATIVE PHOSPHORYLATION DEFECT TYPE 20; COXPD20; VARS2-RELATED CONDITION; VARS2-RELATED DISORDERS
Parent terms: is a autosomal recessive disease; is a combined oxidative phosphorylation deficiency
Evidence codes: ISO sequence orthology

Genes annotated directly (1):
- Vars2 (valyl-tRNA synthetase 2, mitochondrial): ISO from OMIM; ISO from ClinVar PMID:25741868
